Isoprenoid biosynthesis in Agromyces aureus AR33

Genome GCF_001660485.1 (Actinomycetota); 12 of 18 orthologous groups present.

- GlpA, Glycerol-3-phosphate dehydrogenase (COG0578; EC 1.1.5.3): ATC03_RS14485 (WP_084003523.1, 600 aa), ATC03_RS15040 (WP_084003754.1, 591 aa), ATC03_RS16255 (WP_232338872.1, 507 aa)
  a quinone + sn-glycerol 3-phosphate = dihydroxyacetone phosphate + a quinol
- GpsA, Glycerol-3-phosphate dehydrogenase (COG0240; EC 1.1.1.94): ATC03_RS08275 (WP_067875461.1, 378 aa)
  (1) sn-glycerol 3-phosphate + NAD(+) = dihydroxyacetone phosphate + NADH + H(+). (2) sn-glycerol 3-phosphate + NADP(+) = dihydroxyacetone phosphate + NADPH + H(+)
- DAK1, Dihydroxyacetone kinase (COG2376; EC 2.7.1.29;EC 2.7.1.121): ATC03_RS10285 (WP_067876475.1, 333 aa), ATC03_RS20810 (WP_067876472.1, 215 aa)
  dihydroxyacetone + ATP = dihydroxyacetone phosphate + ADP + H(+); dihydroxyacetone + phosphoenolpyruvate = dihydroxyacetone phosphate + pyruvate
- Idi, Isopentenyldiphosphate isomerase (COG1443; EC 5.3.3.2): ATC03_RS11705 (WP_067882006.1, 180 aa), ATC03_RS18120 (WP_084003606.1, 186 aa)
  isopentenyl diphosphate = dimethylallyl diphosphate
- LldD, Isopentenyl-diphosphate delta-isomerase (COG1304; EC 5.3.3.2): ATC03_RS00620 (WP_067871846.1, 435 aa), ATC03_RS01090 (WP_067872076.1, 458 aa)
  isopentenyl diphosphate = dimethylallyl diphosphate
- Dxr, 1-deoxy-D-xylulose 5-phosphate reductoisomerase (COG0743; EC 1.1.1.267): ATC03_RS13380 (WP_067877991.1, 361 aa)
  2-C-methyl-D-erythritol 4-phosphate + NADP(+) = 1-deoxy-D-xylulose 5-phosphate + NADPH + H(+)
- IspA, Geranylgeranyl pyrophosphate synthase (COG0142; EC 2.5.1.10): ATC03_RS01790 (WP_067872412.1, 374 aa), ATC03_RS11610 (WP_067877144.1, 370 aa), ATC03_RS11710 (WP_067877199.1, 355 aa), ATC03_RS18080 (WP_067880223.1, 374 aa)
  isopentenyl diphosphate + (2E)-geranyl diphosphate = (2E,6E)-farnesyl diphosphate + diphosphate
- IspD, 2-C-methyl-D-erythritol 4-phosphate cytidylyltransferase (COG1211; EC 2.7.7.60): ATC03_RS06235 (WP_067874461.1, 416 aa)
  2-C-methyl-D-erythritol 4-phosphate + CTP + H(+) = 4-CDP-2-C-methyl-D-erythritol + diphosphate
- IspE, 4-diphosphocytidyl-2-C-methyl-D-erythritol 2-phosphate synthase (COG1947; EC 2.7.1.148): ATC03_RS06750 (WP_067874711.1, 308 aa)
  4-CDP-2-C-methyl-D-erythritol + ATP = 4-CDP-2-C-methyl-D-erythritol 2-phosphate + ADP + H(+)
- IspF, 2-C-methyl-D-erythritol 2,4-cyclodiphosphate synthase (COG0245; EC 4.6.1.12): ATC03_RS06235 (WP_067874461.1, 416 aa)
  4-CDP-2-C-methyl-D-erythritol 2-phosphate = 2-C-methyl-D-erythritol 2,4-cyclic diphosphate + CMP
- IspG, 4-hydroxy-3-methylbut-2-enyl diphosphate synthase IspG/GcpE (COG0821; EC 1.17.7.1;EC 1.17.7.3): ATC03_RS13335 (WP_067877968.1, 376 aa)
  (2E)-4-hydroxy-3-methylbut-2-enyl diphosphate + 2 oxidized [2Fe-2S]-[ferredoxin] + H2O = 2-C-methyl-D-erythritol 2,4-cyclic diphosphate + 2 reduced [2Fe-2S]-[ferredoxin] + H(+); (2E)-4-hydroxy-3-methylbut-2-enyl diphosphate + oxidized [flavodoxin] + H2O + 2 H(+) = 2-C-methyl-D-erythritol 2,4-cyclic diphosphate + reduced [flavodoxin]
- IspH, 4-Hydroxy-3-methylbut-2-enyl diphosphate reductase IspH (COG0761; EC 1.17.7.4): ATC03_RS07085 (WP_067874886.1, 348 aa)
  (1) isopentenyl diphosphate + 2 oxidized [2Fe-2S]-[ferredoxin] + H2O = (2E)-4-hydroxy-3-methylbut-2-enyl diphosphate + 2 reduced [2Fe-2S]-[ferredoxin] + 2 H(+). (2) dimethylallyl diphosphate + 2 oxidized [2Fe-2S]-[ferredoxin] + H2O = (2E)-4-hydroxy-3-methylbut-2-enyl diphosphate + 2 reduced [2Fe-2S]-[ferredoxin] + 2 H(+)
Not found in this genome: GldA (COG0371), PksG (COG3425), HMG1 (COG1257), ERG12 (COG1577), ERG8 (COG3890), MVD1 (COG3407)
